# Chromatin organisation > post-translational histone modification > histone methylation > lysine methylation > COMPASS histone trimethylation complex > N-methyltransferase component *(ATX3/4/5)

Organism: Solanum tuberosum
Source: MapMan bin assignment (Mercator4 v7, UniTato)

Genes assigned to this bin (4):
- Soltu.DM.01G013760
- Soltu.DM.01G013870
- Soltu.DM.01G035010
- Soltu.DM.03G022600

Identifier: 11.3.1.1.1.1
Parent bin: Chromatin organisation > post-translational histone modification > histone methylation > lysine methylation > COMPASS histone trimethylation complex
